Peptidoglycan biosynthesis in Segetibacter aerophilus

Class: Cell wall biogenesis. Proteins placed by automatic annotation (unreviewed entries).

Member: D-alanine--D-alanine ligase (EC 6.3.2.4). Genes: ddl (SAE01_23530, A0A512BDB7)
  2 D-alanine + ATP = D-alanyl-D-alanine + ADP + phosphate + H(+) [RHEA:11224]
Member: UDP-N-acetylmuramate dehydrogenase (EC 1.3.1.98). Genes: murB (SAE01_26560, A0A512BDX6)
  UDP-N-acetyl-alpha-D-muramate + NADP(+) = UDP-N-acetyl-3-O-(1-carboxyvinyl)-alpha-D-glucosamine + NADPH + H(+) [RHEA:12248]
Member: glutamate racemase (EC 5.1.1.3). Genes: murI (SAE01_30090, A0A512BEW5)
  L-glutamate = D-glutamate [RHEA:12813]
Member: UDP-N-acetylmuramoyl-L-alanine--D-glutamate ligase (EC 6.3.2.9). Genes: murD (SAE01_27860, A0A512BE99)
  UDP-N-acetyl-alpha-D-muramoyl-L-alanine + D-glutamate + ATP = UDP-N-acetyl-alpha-D-muramoyl-L-alanyl-D-glutamate + ADP + phosphate + H(+) [RHEA:16429]
Member: UDP-N-acetylglucosamine 1-carboxyvinyltransferase (EC 2.5.1.7). Genes: murA (SAE01_18880, A0A512BBS6)
  phosphoenolpyruvate + UDP-N-acetyl-alpha-D-glucosamine = UDP-N-acetyl-3-O-(1-carboxyvinyl)-alpha-D-glucosamine + phosphate [RHEA:18681]
Member: UDP-N-acetylmuramate--L-alanine ligase (EC 6.3.2.8). Genes: murC (SAE01_27890, A0A512BEA1)
  UDP-N-acetyl-alpha-D-muramate + L-alanine + ATP = UDP-N-acetyl-alpha-D-muramoyl-L-alanine + ADP + phosphate + H(+) [RHEA:23372]
Member: UDP-N-acetylmuramoyl-L-alanyl-D-glutamate--2,6-diaminopimelate ligase (EC 6.3.2.13). Genes: murE (SAE01_27840, A0A512BEA9)
  UDP-N-acetyl-alpha-D-muramoyl-L-alanyl-D-glutamate + meso-2,6-diaminopimelate + ATP = UDP-N-acetyl-alpha-D-muramoyl-L-alanyl-gamma-D-glutamyl-meso-2,6-diaminopimelate + ADP + phosphate + H(+) [RHEA:23676]
Member: UDP-N-acetylmuramoyl-tripeptide--D-alanyl-D-alanine ligase (EC 6.3.2.10). Genes: murF (SAE01_17680, A0A512BBC9)
  D-alanyl-D-alanine + UDP-N-acetyl-alpha-D-muramoyl-L-alanyl-gamma-D-glutamyl-meso-2,6-diaminopimelate + ATP = UDP-N-acetyl-alpha-D-muramoyl-L-alanyl-gamma-D-glutamyl-meso-2,6-diaminopimeloyl-D-alanyl-D-alanine + ADP + phosphate + H(+) [RHEA:28374]
Member: phospho-N-acetylmuramoyl-pentapeptide-transferase (EC 2.7.8.13). Genes: mraY (SAE01_27850, A0A512BE96)
  UDP-N-acetyl-alpha-D-muramoyl-L-alanyl-gamma-D-glutamyl-meso-2,6-diaminopimeloyl-D-alanyl-D-alanine + di-trans,octa-cis-undecaprenyl phosphate = di-trans,octa-cis-undecaprenyl diphospho-N-acetyl-alpha-D-muramoyl-L-alanyl-D-glutamyl-meso-2,6-diaminopimeloyl-D-alanyl-D-alanine + UMP [RHEA:28386]
Member: undecaprenyldiphospho-muramoylpentapeptide beta-N-acetylglucosaminyltransferase (EC 2.4.1.227). Genes: murG (SAE01_27880, A0A512BEA5)
  di-trans,octa-cis-undecaprenyl diphospho-N-acetyl-alpha-D-muramoyl-L-alanyl-D-glutamyl-meso-2,6-diaminopimeloyl-D-alanyl-D-alanine + UDP-N-acetyl-alpha-D-glucosamine = di-trans,octa-cis-undecaprenyl diphospho-[N-acetyl-alpha-D-glucosaminyl-(1->4)]-N-acetyl-alpha-D-muramoyl-L-alanyl-D-glutamyl-meso-2,6-diaminopimeloyl-D-alanyl-D-alanine + UDP + H(+) [RHEA:31227]
Other members. Genes: SAE01_13760 (A0A512BA95), SAE01_14440 (A0A512BAH2), SAE01_39730 (A0A512BI30)
